RNA degradation - Burkholderia latens
KEGG pathway blat03018
Organism: Burkholderia latens (Prokaryotes > Bacteria > Betaproteobacteria > Burkholderia)
The steps and any description are KEGG's general ones. This genome's genes are matched to them by orthology.
Class: Genetic Information Processing > Folding, sorting and degradation

Genes:
* WK25_02835: RNA pyrophosphohydrolase [K08311; EC 3.6.1.-]
* WK25_05270: ribonuclease E [K08300; EC 3.1.26.12]
* eno (WK25_10200): enolase [K01689; EC 4.2.1.11]
* WK25_10990: polyribonucleotide nucleotidyltransferase [K00962; EC 2.7.7.8]
* WK25_11320: DEAD/DEAH box helicase [K11927; EC 5.6.2.7]
* WK25_12970: RNA helicase [K11927; EC 5.6.2.7]
* WK25_29480: DEAD/DEAH box helicase [K11927; EC 5.6.2.7]
* WK25_07650: ribonuclease R [K12573; EC 3.1.13.1]
* WK25_00990: ATP-dependent DNA helicase RecQ [K03654; EC 5.6.2.4]
* WK25_22650: recombinase RecQ [K03654; EC 5.6.2.4]
* rho (WK25_08855): transcription termination factor Rho [K03628]
* dnaK (WK25_03595): molecular chaperone DnaK [K04043]
* groEL (WK25_04000): molecular chaperone GroEL [K04077; EC 5.6.1.7]
* groEL (WK25_20745): molecular chaperone GroEL [K04077; EC 5.6.1.7]
* WK25_07560: RNA-binding protein hfq [K03666]
* WK25_08735: RNA-binding protein hfq [K03666]
* WK25_06525: polyphosphate kinase [K00937; EC 2.7.4.1]
* WK25_23430: polyphosphate kinase [K22468; EC 2.7.4.34]
* WK25_03625: poly(A) polymerase [K00970; EC 2.7.7.19]
